Lipoprotein biosynthesis (N-acyl transfer) in Phytopseudomonas daroniae

Class: Protein modification. Proteins placed by automatic annotation (unreviewed entries).

Member: apolipoprotein N-acyltransferase (EC 2.3.1.269). Genes: lnt (DNK06_15440, A0A4Q9QL39)
  N-terminal S-1,2-diacyl-sn-glyceryl-L-cysteinyl-[lipoprotein] + a glycerophospholipid = N-acyl-S-1,2-diacyl-sn-glyceryl-L-cysteinyl-[lipoprotein] + a 2-acyl-sn-glycero-3-phospholipid + H(+) [RHEA:48228]
